Organism: Bordetella genomosp. 10. Proteins placed by automatic annotation (unreviewed entries).

Sub-pathway: phosphatidylethanolamine from CDP-diacylglycerol
Step 2 of 2: phosphatidylserine decarboxylase (EC 4.1.1.65). Genes: psd (CAL29_06795, A0A261SP30)
  a 1,2-diacyl-sn-glycero-3-phospho-L-serine + H(+) = a 1,2-diacyl-sn-glycero-3-phosphoethanolamine + CO2 [RHEA:20828]

Pathway: phosphatidylethanolamine biosynthesis (phospholipid metabolism) in Bordetella genomosp. 10.
